Organism: Spirodela polyrhiza
Source: MapMan bin assignment (MapMan store resource 545)

Genes assigned to this bin (1):
- spipo1g0007200

MapMan bin: Protein biosynthesis > organelle machinery > mitochondrial ribosome biogenesis > small ribosomal subunit proteome > component mS82
Identifier: 17.6.1.3.32
Parent bin: Protein biosynthesis > organelle machinery > mitochondrial ribosome biogenesis > small ribosomal subunit proteome
